phaeogem Aureococcus anophagefferens: diacylglycerol and triacylglycerol biosynthesis
Organism: Aureococcus anophagefferens
5 reactions and 32 genes.

1. stearoyl-glycerol-3-phosphate O-acyltransferase
   an acyl-CoA + sn-glycerol 3-phosphate => a 2-lysophosphatidate + CoA  (cytosol)
   Genes: (EGB05537) or (EGB08639) or (EGB03975) or (EGB12140) or (EGB03704 and EGB04179)

2. 1-acyl-sn-glycero-3-phosphate acyltransferase
   an acyl-CoA + a 2-lysophosphatidate => a phosphatidate + CoA  (cytosol)
   Genes: (EGB06932) or (EGB05322) or (EGB12260) or (EGB10684) or (EGB06191) or (EGB02986) or (EGB07240) or (EGB10013) or (EGB07211) or (EGB05516)

3. 3-sn-phosphatidate phosphohydrolase
   a phosphatidate + H2O => a 1,2-diacyl-sn-glycerol + phosphate  (cytosol)
   Genes: (EGB04489) or (EGB09946) or (EGB04642) or (EGB07134) or (EGB09431)

4. 1,2-diacylglycerol acyltransferase
   an acyl-CoA + a 1,2-diacyl-sn-glycerol => a triacyl-sn-glycerol + CoA  (cytosol)
   Genes: (EGB06870) or (EGB03957) or (EGB03868) or (EGB10183 and EGB12458) or (EGB09296 and EGB10733)

5. RXN-1641
   a phosphatidylcholine + a 1,2-diacyl-sn-glycerol => a triacyl-sn-glycerol + a 2-lysophosphatidylcholine  (cytosol)
   Genes: (EGB11988) or (EGB10414) or (EGB05396) or (EGB03497)